Protein homeostasis > proteolysis > metallopeptidase activities > FtsH endopeptidase activities > FtsH mitochondrial protease complexes > FtsH3/10 matrix-AAA protease heterodimers
Panicum hallii, MapMan bin assignment (PLAZA 5.0)

Identifier: 19.4.5.8.1.2
Parent bin: Protein homeostasis > proteolysis > metallopeptidase activities > FtsH endopeptidase activities > FtsH mitochondrial protease complexes
Child terms with annotated genes: Protein homeostasis > proteolysis > metallopeptidase activities > FtsH endopeptidase activities > FtsH mitochondrial protease complexes > FtsH3/10 matrix-AAA protease heterodimers > component Fts3/10 (2); Protein homeostasis > proteolysis > metallopeptidase activities > FtsH endopeptidase activities > FtsH mitochondrial protease complexes > FtsH3/10 matrix-AAA protease heterodimers > component prohibitin (2)

Protein homeostasis > proteolysis > metallopeptidase activities > FtsH endopeptidase activities > FtsH mitochondrial protease complexes > FtsH3/10 matrix-AAA protease heterodimers > component Fts3/10 (2):
Pahal.3G252700 Pahal.5G094000

Protein homeostasis > proteolysis > metallopeptidase activities > FtsH endopeptidase activities > FtsH mitochondrial protease complexes > FtsH3/10 matrix-AAA protease heterodimers > component prohibitin (2):
- Pahal.7G179800
- Pahal.1G282900
